Pathway: Pyruvate metabolism - Arthrobacter sulfonylureivorans
KEGG pathway asuf00620
Organism: Arthrobacter sulfonylureivorans (Prokaryotes > Bacteria > Actinomycetota > Arthrobacter)
Genes are placed on KEGG's reference pathway by orthology. The organism may not use every step.
Class: Metabolism > Carbohydrate metabolism

[Pyruvate oxidation, pyruvate => acetyl-CoA (module M00307, complete in this genome)]
Step 1: Pyruvate + Thiamin diphosphate => 2-(alpha-Hydroxyethyl)thiamine diphosphate. Pyruvate + Thiamin diphosphate <=> 2-(alpha-Hydroxyethyl)thiamine diphosphate + CO2 (R00014, EC 1.2.4.1). Catalysed by pyruvate dehydrogenase E1 component subunit alpha: pdhA (MNQ99_09540); pyruvate dehydrogenase E1 component subunit beta: MNQ99_09535; pyruvate dehydrogenase E1 component: aceE (MNQ99_08830).
Step 2: 2-(alpha-Hydroxyethyl)thiamine diphosphate + Enzyme N6-(lipoyl)lysine <=> [Dihydrolipoyllysine-residue acetyltransferase] S-acetyldihydrolipoyllysine + Thiamin diphosphate (R03270, EC 1.2.4.1). Catalysed by pyruvate dehydrogenase E1 component subunit alpha: pdhA; pyruvate dehydrogenase E1 component subunit beta: MNQ99_09535; pyruvate dehydrogenase E1 component: aceE.
Step 3: [Dihydrolipoyllysine-residue acetyltransferase] S-acetyldihydrolipoyllysine <=> Acetyl-CoA + Enzyme N6-(dihydrolipoyl)lysine. Acetyl-CoA + Enzyme N6-(dihydrolipoyl)lysine <=> CoA + [Dihydrolipoyllysine-residue acetyltransferase] S-acetyldihydrolipoyllysine (R02569, EC 2.3.1.12). Catalysed by pyruvate dehydrogenase E2 component (dihydrolipoyllysine-residue acetyltransferase): MNQ99_09530, sucB (MNQ99_11820).
Alternative to steps 1-3: Pyruvate => Acetyl-CoA. Pyruvate + CoA + NAD+ <=> Acetyl-CoA + CO2 + NADH + H+ (R00209, EC 1.2.1.104). Catalysed by pyruvate dehydrogenase E1 component subunit alpha: pdhA; pyruvate dehydrogenase E1 component subunit beta: MNQ99_09535; pyruvate dehydrogenase E1 component: aceE; dihydrolipoyl dehydrogenase: lpdA (MNQ99_11815); pyruvate dehydrogenase E2 component (dihydrolipoyllysine-residue acetyltransferase): MNQ99_09530, sucB.
Step 4: Enzyme N6-(dihydrolipoyl)lysine <=> Enzyme N6-(lipoyl)lysine. Enzyme N6-(dihydrolipoyl)lysine + NAD+ <=> Enzyme N6-(lipoyl)lysine + NADH + H+ (R07618, EC 1.8.1.4). Catalysed by dihydrolipoyl dehydrogenase: lpdA.

[Further reactions]
Phosphoenolpyruvate => Oxaloacetate. Orthophosphate + Oxaloacetate <=> H2O + Phosphoenolpyruvate + CO2 (R00345, EC 4.1.1.31). Catalysed by phosphoenolpyruvate carboxylase: MNQ99_16530.
Pyruvate <=> Phosphoenolpyruvate. ATP + Pyruvate + H2O <=> AMP + Phosphoenolpyruvate + Orthophosphate (R00199, EC 2.7.9.2). Catalysed by pyruvate, water dikinase: ppsA (MNQ99_09570), MNQ99_16505, MNQ99_16510.
Phosphoenolpyruvate => Pyruvate. ATP + Pyruvate <=> ADP + Phosphoenolpyruvate (R00200, EC 2.7.1.40). Catalysed by pyruvate kinase: pyk (MNQ99_11295).
Acetyl phosphate => Acetate. Acetyl phosphate + H2O <=> Acetate + Orthophosphate (R00317, EC 3.6.1.7). Catalysed by acylphosphatase: MNQ99_03265.
Acetate <=> Acetyl adenylate. ATP + Acetate <=> Diphosphate + Acetyl adenylate (R00316, EC 6.2.1.1). Catalysed by acetyl-CoA synthetase: acs (MNQ99_04140), acsA (MNQ99_09545), acs (MNQ99_18100).
Acetyl adenylate <=> Acetyl-CoA. Acetyl adenylate + CoA <=> AMP + Acetyl-CoA (R00236, EC 6.2.1.1). Catalysed by acetyl-CoA synthetase: acs, acsA.
Acetyl-CoA => Acetoacetyl-CoA. 2 Acetyl-CoA <=> CoA + Acetoacetyl-CoA (R00238, EC 2.3.1.9). Catalysed by acetyl-CoA C-acetyltransferase: MNQ99_02580, MNQ99_05125, MNQ99_10685, MNQ99_17260, MNQ99_17640.
Acetyl-CoA => (S)-Malate. (S)-Malate + CoA <=> Acetyl-CoA + H2O + Glyoxylate (R00472, EC 2.3.3.9). Catalysed by malate synthase: aceB (MNQ99_01650), aceB (MNQ99_17410).
(S)-Malate <=> Pyruvate. (S)-Malate + NAD+ <=> Pyruvate + CO2 + NADH + H+ (R00214, EC 1.1.1.38). Catalysed by malate dehydrogenase (oxaloacetate-decarboxylating): MNQ99_00895.
Pyruvate => Oxaloacetate. ATP + Pyruvate + HCO3- <=> ADP + Orthophosphate + Oxaloacetate (R00344, EC 6.4.1.1). Catalysed by pyruvate carboxylase: MNQ99_12095.
Pyruvate => Acetate. Pyruvate + Ubiquinone + H2O <=> Acetate + Ubiquinol + CO2 (R03145, EC 1.2.5.1). Catalysed by pyruvate dehydrogenase (quinone): MNQ99_15230.
Acetate <=> Acetyl-CoA. Succinyl-CoA + Acetate <=> Acetyl-CoA + Succinate (R10343, EC 2.8.3.18). Catalysed by succinyl-CoA:acetate CoA-transferase: MNQ99_01310.
Acetyl-CoA => Malonyl-CoA. ATP + Acetyl-CoA + HCO3- <=> ADP + Orthophosphate + Malonyl-CoA (R00742, EC 6.4.1.2). Catalysed by acetyl-CoA carboxylase, biotin carboxylase subunit: accC (MNQ99_17200), accC (MNQ99_18880); acetyl-CoA carboxylase biotin carboxyl carrier protein: MNQ99_17195, MNQ99_18715, accB (MNQ99_18875); acetyl-CoA/propionyl-CoA/long-chain acyl-CoA carboxylase, biotin carboxylase, biotin carboxyl carrier protein: MNQ99_13320.
Acetyl-CoA => alpha-Isopropylmalate. alpha-Isopropylmalate + CoA <=> Acetyl-CoA + 3-Methyl-2-oxobutanoic acid + H2O (R01213, EC 2.3.3.13). Catalysed by 2-isopropylmalate synthase: leuA (MNQ99_10230).
Phosphoenolpyruvate => Pyruvate. Nucleoside triphosphate + Pyruvate <=> NDP + Phosphoenolpyruvate (R02320, EC 2.7.1.40). Catalysed by pyruvate kinase: pyk.
Oxaloacetate <=> Phosphoenolpyruvate. GTP + Oxaloacetate <=> GDP + Phosphoenolpyruvate + CO2 (R00431, EC 4.1.1.32). Catalysed by phosphoenolpyruvate carboxykinase (GTP): MNQ99_16250.
Oxaloacetate <=> Phosphoenolpyruvate. ITP + Oxaloacetate <=> IDP + Phosphoenolpyruvate + CO2 (R00726, EC 4.1.1.32). Catalysed by phosphoenolpyruvate carboxykinase (GTP): MNQ99_16250.
Oxaloacetate => Pyruvate. Oxaloacetate + 2 Sodium cation <=> Pyruvate + CO2 + 2 Sodium cation (R12212, EC 7.2.4.2). Catalysed by oxaloacetate decarboxylase (Na+ extruding) subunit alpha: MNQ99_18870.
(S)-Malate <=> Fumarate. (S)-Malate <=> Fumarate + H2O (R01082, EC 4.2.1.2). Catalysed by fumarate hydratase, class II: MNQ99_13820.
(S)-Malate <=> Oxaloacetate. (S)-Malate + FAD <=> Oxaloacetate + FADH2 (R01257, EC 1.1.5.4). Catalysed by malate dehydrogenase (quinone): MNQ99_08040.
(S)-Lactate => Pyruvate. (S)-Lactate + 2 Ferricytochrome c <=> Pyruvate + 2 Ferrocytochrome c + 2 H+ (R00196, EC 1.1.2.3). Catalysed by L-lactate dehydrogenase (cytochrome): MNQ99_08230, MNQ99_18520.
(S)-Lactate <=> Pyruvate. (S)-Lactate + NAD+ <=> Pyruvate + NADH + H+ (R00703, EC 1.1.1.27). Catalysed by L-lactate dehydrogenase: MNQ99_02270.
Ethanol <=> Acetaldehyde. Ethanol + NADP+ <=> Acetaldehyde + NADPH + H+ (R00746, EC 1.1.1.2). Catalysed by alcohol dehydrogenase (NADP+): MNQ99_07530.
Acetaldehyde <=> Acetate. Acetaldehyde + NAD+ + H2O <=> Acetate + NADH + H+ (R00710, EC 1.2.1.3). Catalysed by aldehyde dehydrogenase (NAD+): MNQ99_06115, MNQ99_16480.
Acetaldehyde <=> Acetate. Acetaldehyde + NADP+ + H2O <=> Acetate + NADPH + H+ (R00711, EC 1.2.1.-). Catalysed by aldehyde dehydrogenase: MNQ99_13165.
Ethanol <=> Acetaldehyde. Ethanol + NAD+ <=> Acetaldehyde + NADH + H+ (R00754, EC 1.1.1.1). Catalysed by alcohol dehydrogenase, propanol-preferring: MNQ99_00295, MNQ99_03085, MNQ99_09600.
(R)-S-Lactoylglutathione => (R)-Lactate. (R)-S-Lactoylglutathione + H2O <=> Glutathione + (R)-Lactate (R01736, EC 3.1.2.6). Catalysed by hydroxyacylglutathione hydrolase: MNQ99_03435, MNQ99_09435.

[Modules complete in this genome]
Pyruvate oxidation, pyruvate => acetyl-CoA (M00307)
